LPS core biosynthesis in Acinetobacter variabilis

Class: Bacterial outer membrane biogenesis. Proteins placed by automatic annotation (unreviewed entries).

Member: lipid IVA 3-deoxy-D-manno-octulosonic acid transferase (EC 2.4.99.12). Genes: F969_00878 (N8WXH9)
  lipid IVA (E. coli) + CMP-3-deoxy-beta-D-manno-octulosonate = alpha-Kdo-(2->6)-lipid IVA (E. coli) + CMP + H(+) [RHEA:28066]
